# IRF2
Organism: Homo sapiens
Evidence: text mining, prediction, high-throughput screens or automatic expansion of pathway diagrams; not curated as such by hand
Identifier: P14316
Protein name: Interferon regulatory factor 2

Text-mined or predicted regulation:
- IRF2 (Interferon regulatory factor 2) induces transcription of IRF2 [ExTRI, HOCOMOCO, ReMap, DoRothEA confidence C; PMID 10200596, 10321737, 12493643, 1431317, 15560761, 18281489, 20129639]
- Transcription factors without a cited paper, each regulates transcription of IRF2: BATF, BCL3, BCLAF1, CHD2, E2F6, EBF1, EP300, MEF2A, PAX5, PBX3, POU2F2, RAD21, RXRA, SIX5, SMC3, SP1, SPI1, SRF, STAT3, TAF1, TBP, TCF12, USF1, USF2, WRNIP1, YY1, ZEB1 [ENCODE-distal]; BCL11A, IRF4, MEF2C [ENCODE-distal, ReMap, DoRothEA confidence D]; CEBPA, ZNF263 [HOCOMOCO, PAZAR, DoRothEA confidence C]; CTCF [ARACNe-GTEx, ENCODE-distal, PAZAR, DoRothEA confidence D]; E2F4, ETS1, FOXA1, GATA2, HNF4A, MITF, TFAP2C, TP53 [PAZAR, DoRothEA confidence D]; EGR1, FOS [ENCODE-distal, PAZAR, DoRothEA confidence D]; KMT2A, NFKB2 [ReMap, DoRothEA confidence D]; NFKB1 [ENCODE-distal, ENCODE-proximal]